Organism: Lactococcus protaetiae. Proteins placed by automatic annotation (unreviewed entries).

Member: acyl phosphate:glycerol-3-phosphate acyltransferase (EC 2.3.1.275). Genes: plsY (FLP15_09585, A0A514Z9T5)
  an acyl phosphate + sn-glycerol 3-phosphate = a 1-acyl-sn-glycero-3-phosphate + phosphate [RHEA:34075]

Pathway: phospholipid metabolism (lipid metabolism) in Lactococcus protaetiae.
